EMBL GEMs Flavobacterium psychrophilum JIP02 86: Folate biosynthesis
Organism: Flavobacterium psychrophilum JIP02 86
3 reactions and 2 genes.
The model file names no subsystems; reactions are grouped by the subsystem or pathway that their identifiers have in BiGG, VMH, KEGG or MetaCyc, so a group may be only a fragment of its pathway.

1. Dihydroneopterin aldolase (DHNPA_1)
   Dihydroneopterin -> Glycolaldehyde + 2 Amino 4 hydroxy 6 hydroxymethyl 7 8 dihydropteridine  (cytosol)

2. Dihydropteroate synthase (DHPS)
   4-Aminobenzoate + 2 Amino 4 hydroxy 6 hydroxymethyl 7 8 dihydropteridine -> Dihydropteroate + H2O  (cytosol)
   Genes: YP_001296310.1

3. PABB, EC 2.6.1.85
   Chorismate + Ammonium -> 4-amino-4-deoxychorismate + H2O  (cytosol)
   Genes: YP_001296501.1

Genes: YP_001296310.1, YP_001296501.1